Organism: Phytomonospora endophytica. Proteins placed by automatic annotation (unreviewed entries).

Sub-pathway: adenosylcobalamin from cob(II)yrinate a,c-diamide
Step 2 of 7: corrinoid adenosyltransferase (EC 2.5.1.17). Genes: HNR73_000031 (A0A841FHP6)
  2 cob(II)yrinate a,c diamide + reduced [electron-transfer flavoprotein] + 2 ATP = 2 adenosylcob(III)yrinate a,c-diamide + 2 triphosphate + oxidized [electron-transfer flavoprotein] + 3 H(+) [RHEA:11528]
  2 cob(II)alamin + reduced [electron-transfer flavoprotein] + 2 ATP = 2 adenosylcob(III)alamin + 2 triphosphate + oxidized [electron-transfer flavoprotein] + 3 H(+) [RHEA:28671]

Not placed at a step:
Other members. Genes: cobQ (HNR73_001935, A0A841FEU8)

Pathway: adenosylcobalamin biosynthesis (cofactor biosynthesis) in Phytomonospora endophytica.
